Atrazine degradation - Fusarium poae
KEGG pathway fpoa00791
Organism: Fusarium poae (Eukaryotes > Fungi > Ascomycetes > Sordariomycetes)
Genes are placed on KEGG's reference pathway by orthology. The organism may not use every step.
Class: Metabolism > Xenobiotics biodegradation and metabolism

Reactions:
Cyanamide => Urea. Urea <=> Cyanamide + H2O (R00778, EC 4.2.1.69). Catalysed by cyanamide hydratase: FPOAC1_008260.
Urea => CO2. Urea + H2O <=> CO2 + 2 Ammonia (R00131, EC 3.5.1.5). Catalysed by urease: URE1 (FPOAC1_000776).
Urea => Urea-1-carboxylate. ATP + Urea + HCO3- <=> ADP + Orthophosphate + Urea-1-carboxylate (R00774, EC 6.3.4.6). Catalysed by urea carboxylase / allophanate hydrolase: FPOAC1_009652.
Urea-1-carboxylate => CO2. Urea-1-carboxylate + H2O <=> 2 CO2 + 2 Ammonia (R00005, EC 3.5.1.54). Catalysed by urea carboxylase / allophanate hydrolase: FPOAC1_009652.
Urea => HCO3-. Urea + 2 H2O <=> HCO3- + 2 Ammonia (R13420, EC 3.5.1.5). Catalysed by urease: URE1.
